Carnitine metabolism in Scopulibacillus darangshiensis

Class: Amine and polyamine metabolism. Proteins placed by automatic annotation (unreviewed entries).

Member: carnitine 3-dehydrogenase (EC 1.1.1.108). Genes: EV207_105101 (A0A4R2P6T3)
  carnitine + NAD(+) = 3-dehydrocarnitine + NADH + H(+) [RHEA:19265]
